Organism: Saccharum spontaneum
Source: MapMan bin assignment (PLAZA 5.0)

Genes assigned to this bin (3):
- Sspon.07G0001290-1A
- Sspon.07G0001290-3C
- Sspon.07G0037270-1D

MapMan bin: Coenzyme metabolism > prenylquinone biosynthesis > solanesyl diphosphate synthase activities > solanesyl diphosphate synthase (SPS1/2)
Identifier: 7.8.2.1
Parent bin: Coenzyme metabolism > prenylquinone biosynthesis > solanesyl diphosphate synthase activities
